A KEGG organism pathway
Organism: Haliotis cracherodii (black abalone) (Eukaryotes > Animals > other Protostomes > Mollusks)
Genes are placed on KEGG's reference pathway by orthology. The organism may not use every step.
Only part of this genome's gene assignments is listed here.

Reactions:
Thiamin monophosphate => Thiamine. Thiamin monophosphate + H2O <=> Thiamine + Orthophosphate (R02135, EC 3.1.3.1). Catalysed by alkaline phosphatase: 139470811, 139471212, 139471221.
Thiamine => Thiamin diphosphate. ATP + Thiamine <=> AMP + Thiamin diphosphate (R00619, EC 2.7.6.2). Catalysed by thiamine pyrophosphokinase: 139465306.
Thiamin diphosphate => Thiamin monophosphate. Thiamin diphosphate + H2O <=> Thiamin monophosphate + Orthophosphate (R00615, EC 3.6.1.15). Catalysed by nucleoside-triphosphatase: 139442576.
Thiamin diphosphate => Thiamin triphosphate. Thiamin diphosphate + ADP <=> Thiamin triphosphate + AMP (R11319, EC 2.7.4.3). Catalysed by adenylate kinase: 139458865.
[Enzyme]-cysteine + L-Cysteine => [Enzyme]-S-sulfanylcysteine. [Enzyme]-cysteine + L-Cysteine <=> [Enzyme]-S-sulfanylcysteine + L-Alanine (R07460, EC 2.8.1.7). Catalysed by cysteine desulfurase: 139454545.

The pathway described above: Thiamine metabolism - Haliotis cracherodii (black abalone)
KEGG pathway hcra00730
Class: Metabolism > Metabolism of cofactors and vitamins
